Organism: Fusarium duplospermum. Proteins placed by automatic annotation (unreviewed entries).

Sub-pathway: all-trans-phytoene from geranylgeranyl diphosphate
Step 1 of 1: 15-cis-phytoene synthase (EC 2.5.1.32); lycopene beta-cyclase (EC 5.5.1.19). Genes: CEP54_015588 (A0A428NN14)
  2 (2E,6E,10E)-geranylgeranyl diphosphate = 15-cis-phytoene + 2 diphosphate [RHEA:34475]
  all-trans-lycopene = gamma-carotene [RHEA:32219]
  gamma-carotene = all-trans-beta-carotene [RHEA:32239]

Pathway: phytoene biosynthesis (carotenoid biosynthesis) in Fusarium duplospermum.
